Lipoprotein biosynthesis (signal peptide cleavage) in Corynebacterium kutscheri

Class: Protein modification. Proteins placed by automatic annotation (unreviewed entries).

Other members. Genes: lspA (UL82_06900, A0A0F6R0X6)
